A KEGG organism pathway
Organism: Yarrowia lipolytica (Eukaryotes > Fungi > Ascomycetes > Dipodascomycetes)
Projected from a reference pathway through KEGG orthologs, so not all of it need apply to this organism.

## Reaction sequence 1
Step 1: Pyruvate + Thiamin diphosphate => 2-(alpha-Hydroxyethyl)thiamine diphosphate. Pyruvate + Thiamin diphosphate <=> 2-(alpha-Hydroxyethyl)thiamine diphosphate + CO2 (R00014, EC 1.2.4.1). Catalysed by pyruvate dehydrogenase E1 component subunit alpha: YALI0F20702g; pyruvate dehydrogenase E1 component subunit beta: YALI0E27005g.
Step 2: 2-(alpha-Hydroxyethyl)thiamine diphosphate + Enzyme N6-(lipoyl)lysine <=> [Dihydrolipoyllysine-residue acetyltransferase] S-acetyldihydrolipoyllysine + Thiamin diphosphate (R03270, EC 1.2.4.1). Catalysed by pyruvate dehydrogenase E1 component subunit alpha: YALI0F20702g; pyruvate dehydrogenase E1 component subunit beta: YALI0E27005g.
Step 3: [Dihydrolipoyllysine-residue acetyltransferase] S-acetyldihydrolipoyllysine => Acetyl-CoA + Enzyme N6-(dihydrolipoyl)lysine. Acetyl-CoA + Enzyme N6-(dihydrolipoyl)lysine <=> CoA + [Dihydrolipoyllysine-residue acetyltransferase] S-acetyldihydrolipoyllysine (R02569, EC 2.3.1.12). Catalysed by pyruvate dehydrogenase E2 component (dihydrolipoyllysine-residue acetyltransferase): YALI0D23683g.
Alternative to steps 1-3: Pyruvate => Acetyl-CoA. Pyruvate + CoA + NAD+ <=> Acetyl-CoA + CO2 + NADH + H+ (R00209, EC 1.2.1.104). Catalysed by pyruvate dehydrogenase E1 component subunit alpha: YALI0F20702g; pyruvate dehydrogenase E1 component subunit beta: YALI0E27005g; dihydrolipoyl dehydrogenase: YALI0D20768g; pyruvate dehydrogenase E2 component (dihydrolipoyllysine-residue acetyltransferase): YALI0D23683g.
Step 4: Enzyme N6-(dihydrolipoyl)lysine <=> Enzyme N6-(lipoyl)lysine. Enzyme N6-(dihydrolipoyl)lysine + NAD+ <=> Enzyme N6-(lipoyl)lysine + NADH + H+ (R07618, EC 1.8.1.4). Catalysed by dihydrolipoyl dehydrogenase: YALI0D20768g.

## Reaction sequence 2
Step 1: Glycine + Lipoylprotein <=> [Protein]-S8-aminomethyldihydrolipoyllysine + CO2 (R03425, EC 1.4.4.2). Catalysed by glycine cleavage system P protein (glycine dehydrogenase): YALI0A09856g.
Step 2: [Protein]-S8-aminomethyldihydrolipoyllysine + Tetrahydrofolate <=> Dihydrolipoylprotein + 5,10-Methylenetetrahydrofolate + Ammonia (R04125, EC 2.1.2.10). Catalysed by glycine cleavage system T protein (aminomethyltransferase): YALI0F02849g.
Step 3: Dihydrolipoylprotein <=> Lipoylprotein. Dihydrolipoylprotein + NAD+ <=> Lipoylprotein + NADH + H+ (R03815, EC 1.8.1.4). Catalysed by dihydrolipoyl dehydrogenase: YALI0D20768g.
Step 4: From the substrate of step 2: Glycine + Tetrahydrofolate => Ammonia + 5,10-Methylenetetrahydrofolate. Glycine + Tetrahydrofolate + NAD+ <=> 5,10-Methylenetetrahydrofolate + Ammonia + CO2 + NADH + H+ (R01221, EC 1.4.1.27). Catalysed by glycine cleavage system P protein (glycine dehydrogenase): YALI0A09856g; dihydrolipoyl dehydrogenase: YALI0D20768g; glycine cleavage system T protein (aminomethyltransferase): YALI0F02849g; glycine cleavage system H protein: YALI0E00242g.

## Reaction sequence 3
Step 1: Octanoyl-[acp] => [Glycine cleavage system H]-N6-octanoyl-L-lysine. Octanoyl-[acp] + Glycine cleavage system H <=> [Glycine cleavage system H]-N6-octanoyl-L-lysine + Acyl-carrier protein (R12428, EC 2.3.1.181). Catalysed by lipoyl(octanoyl) transferase 2: YALI0F27357g.
Step 2: [Glycine cleavage system H]-N6-octanoyl-L-lysine => Dihydrolipoylprotein. [Glycine cleavage system H]-N6-octanoyl-L-lysine + [Fe-S] cluster scaffold protein carrying a [4Fe-4S]2+ cluster + 2 S-Adenosyl-L-methionine + 2 Reduced [2Fe-2S] ferredoxin + 8 H+ <=> Dihydrolipoylprotein + [Fe-S] cluster scaffold protein + 2 Hydrogen sulfide + 4 Fe2+ + 2 L-Methionine + 2 5'-Deoxyadenosine + 2 Oxidized [2Fe-2S] ferredoxin (R12424, EC 2.8.1.8). Catalysed by lipoyl synthase: YALI0E10571g.

## Reaction sequence 4
Step 1: Octanoyl-CoA => [Lipoyl-carrier protein E2]-N6-octanoyl-L-lysine. Octanoyl-CoA + Lipoyl-carrier protein E2 <=> [Lipoyl-carrier protein E2]-N6-octanoyl-L-lysine + CoA (R12431, EC 2.3.1.-). Catalysed by octanoyl-CoA:protein transferase: YALI0C03762g.
Step 2: [Lipoyl-carrier protein E2]-N6-octanoyl-L-lysine => Enzyme N6-(dihydrolipoyl)lysine. [Lipoyl-carrier protein E2]-N6-octanoyl-L-lysine + [Fe-S] cluster scaffold protein carrying a [4Fe-4S]2+ cluster + 2 S-Adenosyl-L-methionine + 2 Reduced [2Fe-2S] ferredoxin + 8 H+ <=> Enzyme N6-(dihydrolipoyl)lysine + [Fe-S] cluster scaffold protein + 2 Hydrogen sulfide + 4 Fe2+ + 2 L-Methionine + 2 5'-Deoxyadenosine + 2 Oxidized [2Fe-2S] ferredoxin (R12423, EC 2.8.1.8). Catalysed by lipoyl synthase: YALI0E10571g.

## Further reactions
Links Enzyme N6-(dihydrolipoyl)lysine + 2-Methylpropanoyl-CoA and [Dihydrolipoyllysine-residue (2-methylpropanoyl)transferase] S-(2-methylpropanoyl)dihydrolipoyllysine. 2-Methylpropanoyl-CoA + Enzyme N6-(dihydrolipoyl)lysine <=> CoA + [Dihydrolipoyllysine-residue (2-methylpropanoyl)transferase] S-(2-methylpropanoyl)dihydrolipoyllysine (R02662, EC 2.3.1.168). Catalysed by 2-oxoisovalerate dehydrogenase E2 component (dihydrolipoyl transacylase): YALI0D23815g.
Links Enzyme N6-(dihydrolipoyl)lysine + (S)-2-Methylbutanoyl-CoA and [Dihydrolipoyllysine-residue (2-methylpropanoyl)transferase] S-(2-methylbutanoyl)dihydrolipoyllysine. (S)-2-Methylbutanoyl-CoA + Enzyme N6-(dihydrolipoyl)lysine <=> CoA + [Dihydrolipoyllysine-residue (2-methylpropanoyl)transferase] S-(2-methylbutanoyl)dihydrolipoyllysine (R03174, EC 2.3.1.168). Catalysed by 2-oxoisovalerate dehydrogenase E2 component (dihydrolipoyl transacylase): YALI0D23815g.
Links Enzyme N6-(dihydrolipoyl)lysine + 3-Methylbutanoyl-CoA and [Dihydrolipoyllysine-residue (2-methylpropanoyl)transferase] S-(3-methylbutanoyl)dihydrolipoyllysine. 3-Methylbutanoyl-CoA + Enzyme N6-(dihydrolipoyl)lysine <=> CoA + [Dihydrolipoyllysine-residue (2-methylpropanoyl)transferase] S-(3-methylbutanoyl)dihydrolipoyllysine (R04097, EC 2.3.1.168). Catalysed by 2-oxoisovalerate dehydrogenase E2 component (dihydrolipoyl transacylase): YALI0D23815g.
2-Oxoglutarate + Thiamin diphosphate => 3-Carboxy-1-hydroxypropyl-ThPP. 2-Oxoglutarate + Thiamin diphosphate <=> 3-Carboxy-1-hydroxypropyl-ThPP + CO2 (R00621, EC 1.2.4.2). Catalysed by 2-oxoglutarate dehydrogenase E1 component: YALI0E33517g.
3-Carboxy-1-hydroxypropyl-ThPP + Enzyme N6-(lipoyl)lysine <=> [Dihydrolipoyllysine-residue succinyltransferase] S-succinyldihydrolipoyllysine + Thiamin diphosphate (R03316, EC 1.2.4.2). Catalysed by 2-oxoglutarate dehydrogenase E1 component: YALI0E33517g.
Links Thiamin diphosphate + 3-Methyl-2-oxobutanoic acid and 2-Methyl-1-hydroxypropyl-ThPP. 3-Methyl-2-oxobutanoic acid + Thiamin diphosphate <=> 2-Methyl-1-hydroxypropyl-ThPP + CO2 (R07599, EC 1.2.4.4). Catalysed by 2-oxoisovalerate dehydrogenase E1 component subunit alpha: YALI0D08690g; 2-oxoisovalerate dehydrogenase E1 component subunit beta: YALI0F05038g.
Links 2-Methyl-1-hydroxypropyl-ThPP + Enzyme N6-(lipoyl)lysine and Thiamin diphosphate + [Dihydrolipoyllysine-residue (2-methylpropanoyl)transferase] S-(2-methylpropanoyl)dihydrolipoyllysine. 2-Methyl-1-hydroxypropyl-ThPP + Enzyme N6-(lipoyl)lysine <=> [Dihydrolipoyllysine-residue (2-methylpropanoyl)transferase] S-(2-methylpropanoyl)dihydrolipoyllysine + Thiamin diphosphate (R07600, EC 1.2.4.4). Catalysed by 2-oxoisovalerate dehydrogenase E1 component subunit alpha: YALI0D08690g; 2-oxoisovalerate dehydrogenase E1 component subunit beta: YALI0F05038g.
Links Thiamin diphosphate + 4-Methyl-2-oxopentanoate and 3-Methyl-1-hydroxybutyl-ThPP. 4-Methyl-2-oxopentanoate + Thiamin diphosphate <=> 3-Methyl-1-hydroxybutyl-ThPP + CO2 (R07601, EC 1.2.4.4). Catalysed by 2-oxoisovalerate dehydrogenase E1 component subunit alpha: YALI0D08690g; 2-oxoisovalerate dehydrogenase E1 component subunit beta: YALI0F05038g.
Links 3-Methyl-1-hydroxybutyl-ThPP + Enzyme N6-(lipoyl)lysine and Thiamin diphosphate + [Dihydrolipoyllysine-residue (2-methylpropanoyl)transferase] S-(3-methylbutanoyl)dihydrolipoyllysine. 3-Methyl-1-hydroxybutyl-ThPP + Enzyme N6-(lipoyl)lysine <=> [Dihydrolipoyllysine-residue (2-methylpropanoyl)transferase] S-(3-methylbutanoyl)dihydrolipoyllysine + Thiamin diphosphate (R07602, EC 1.2.4.4). Catalysed by 2-oxoisovalerate dehydrogenase E1 component subunit alpha: YALI0D08690g; 2-oxoisovalerate dehydrogenase E1 component subunit beta: YALI0F05038g.
Links Thiamin diphosphate + (S)-3-Methyl-2-oxopentanoic acid and 2-Methyl-1-hydroxybutyl-ThPP. (S)-3-Methyl-2-oxopentanoic acid + Thiamin diphosphate <=> 2-Methyl-1-hydroxybutyl-ThPP + CO2 (R07603, EC 1.2.4.4). Catalysed by 2-oxoisovalerate dehydrogenase E1 component subunit alpha: YALI0D08690g; 2-oxoisovalerate dehydrogenase E1 component subunit beta: YALI0F05038g.
Links 2-Methyl-1-hydroxybutyl-ThPP + Enzyme N6-(lipoyl)lysine and Thiamin diphosphate + [Dihydrolipoyllysine-residue (2-methylpropanoyl)transferase] S-(2-methylbutanoyl)dihydrolipoyllysine. 2-Methyl-1-hydroxybutyl-ThPP + Enzyme N6-(lipoyl)lysine <=> [Dihydrolipoyllysine-residue (2-methylpropanoyl)transferase] S-(2-methylbutanoyl)dihydrolipoyllysine + Thiamin diphosphate (R07604, EC 1.2.4.4). Catalysed by 2-oxoisovalerate dehydrogenase E1 component subunit alpha: YALI0D08690g; 2-oxoisovalerate dehydrogenase E1 component subunit beta: YALI0F05038g.
[Dihydrolipoyllysine-residue succinyltransferase] S-glutaryldihydrolipoyllysine => Enzyme N6-(dihydrolipoyl)lysine + Glutaryl-CoA. Glutaryl-CoA + Enzyme N6-(dihydrolipoyl)lysine <=> CoA + [Dihydrolipoyllysine-residue succinyltransferase] S-glutaryldihydrolipoyllysine (R02571, EC 2.3.1.61). Catalysed by 2-oxoglutarate dehydrogenase E2 component (dihydrolipoamide succinyltransferase): YALI0E16929g.
[Dihydrolipoyllysine-residue succinyltransferase] S-succinyldihydrolipoyllysine => Succinyl-CoA + Enzyme N6-(dihydrolipoyl)lysine. Succinyl-CoA + Enzyme N6-(dihydrolipoyl)lysine <=> CoA + [Dihydrolipoyllysine-residue succinyltransferase] S-succinyldihydrolipoyllysine (R02570, EC 2.3.1.61). Catalysed by 2-oxoglutarate dehydrogenase E2 component (dihydrolipoamide succinyltransferase): YALI0E16929g.

Name of this pathway: Lipoic acid metabolism - Yarrowia lipolytica
KEGG pathway yli00785
Class: Metabolism > Metabolism of cofactors and vitamins

## Modules complete in this genome
Glycine cleavage system (M00621)
Pyruvate oxidation, pyruvate => acetyl-CoA (M00307)
Lipoic acid biosynthesis, eukaryotes, octanoyl-ACP => dihydrolipoyl-H (M00882)
Lipoic acid biosynthesis, octanoyl-CoA => dihydrolipoyl-E2 (M00884)
